EMBL GEMs Streptomyces aurantiacus NRRL ISP 5412: Redox Metabolism
Organism: Streptomyces aurantiacus NRRL ISP 5412
7 reactions and 9 genes.
The model file names no subsystems; reactions are grouped by the subsystem or pathway that their identifiers have in BiGG, VMH, KEGG or MetaCyc, so a group may be only a fragment of its pathway.

reaction | equation | compartment | EC | gene rule | PMID
BMNMSHS | Mycothiol (reduced) + Bimane → 2 H+ + Bimane conjugated mycothiol (mtb) | cytosol | - | - | -
Cys-1D-myo-inositol 2-deoxy-D-glucopyranoside synthase | ATP + L-Cysteine + 1D-myo-inositol 2-deoxy-D-glucopyranoside → AMP + 2 H+ + Diphosphate + Cys-1D-myo-inositol 2-deoxy-D-glucopyranoside | cytosol | - | WP_055516792.1 | -
Formyl coa hydrolase | Formyl-CoA + H2O → Coenzyme A + Formate + H+ | cytosol | 3.1.2.10 | WP_055510643.1 | -
MYCTR | Nicotinamide adenine dinucleotide phosphate + 2 Mycothiol (reduced) ⇌ H+ + Nicotinamide adenine dinucleotide phosphate - reduced + Mycothiol (oxidized - dimer) | cytosol | - | WP_055513089.1 | -
MYCTR2 | Oxidized glutathione + 2 Mycothiol (reduced) ⇌ 2 Reduced glutathione + Mycothiol (oxidized - dimer) | cytosol | - | WP_055513089.1 | -
Peroxidase (multiple substrates) | Hydrogen peroxide + Methanol → Formaldehyde + 2 H2O | cytosol | 1.11.1.7 | WP_055519028.1 | -
Aldehyde dehydrogenase  formaldehyde  NAD | Formaldehyde + H2O + Nicotinamide adenine dinucleotide → Formate + 2 H+ + Nicotinamide adenine dinucleotide - reduced | cytosol | 1.2.1.46 | WP_055509065.1 or WP_055510070.1 or WP_055511764.1 or WP_055512367.1 or WP_055516853.1 | -